Organism: Thermus thermophilus HB8, genome GCF_000091545.1 (Deinococcota); 33 of 67 orthologous groups of one pathway present.

- DusA, tRNA-dihydrouridine synthase (COG0042; EC 1.3.1.91): TTH_RS00095 (WP_011227643.1, 342 aa)
- MiaA, tRNA A37 N6-isopentenylltransferase MiaA (COG0324; EC 2.5.1.75): TTH_RS02980 (WP_011228033.1, 302 aa)
- MiaB, tRNA A37 methylthiotransferase MiaB (COG0621; EC 2.8.4.3): TTH_RS05960 (WP_011228491.1, 434 aa), TTH_RS06625 (WP_143591337.1, 440 aa), TTH_RS08190 (WP_011173655.1, 436 aa)
- TsaB, tRNA A37 threonylcarbamoyladenosine modification protein TsaB (COG1214): TTH_RS01975 (WP_011227889.1, 182 aa)
- TsaC, tRNA A37 threonylcarbamoyladenosine synthetase subunit TsaC/SUA5/YrdC (COG0009; EC 2.7.7.87): TTH_RS04105 (WP_011172885.1, 195 aa)
- TsaD, tRNA A37 threonylcarbamoyltransferase TsaD (COG0533; EC 2.3.1.234): TTH_RS06350 (WP_011173315.1, 323 aa)
- TsaE, tRNA A37 threonylcarbamoyladenosine biosynthesis protein TsaE (COG0802): TTH_RS00860 (WP_164926021.1, 145 aa)
- TrmB, tRNA G46 N7-methylase TrmB (COG0220; EC 2.1.1.33): TTH_RS08195 (WP_011228808.1, 311 aa)
- TrmD, tRNA G37 N-methylase TrmD (COG0336; EC 2.1.1.228): TTH_RS05255 (WP_008632436.1, 239 aa)
- MnmA, tRNA U34 2-thiouridine synthase MnmA/TrmU, contains the PP-loop ATPase domain (COG0482; EC 2.8.1.13): TTH_RS01370 (WP_011174090.1, 367 aa)
- MnmC, tRNA U34 5-methylaminomethyl-2-thiouridine-forming methyltransferase MnmC (COG4121; EC 2.1.1.61): TTH_RS04530 (WP_011228263.1, 217 aa)
- MnmE, tRNA U34 5-carboxymethylaminomethyl modifying GTPase MnmE/TrmE (COG0486): TTH_RS04740 (WP_011228302.1, 432 aa)
- MnmG, tRNA U34 5-carboxymethylaminomethyl modifying enzyme MnmG/GidA (COG0445): TTH_RS09620 (WP_011228995.1, 232 aa), TTH_RS10010 (WP_011229056.1, 597 aa)
- PcnB, tRNA nucleotidyltransferase/poly(A) polymerase (COG0617; EC 2.7.7.72): TTH_RS04295 (WP_011228229.1, 818 aa), TTH_RS04705 (WP_011228300.1, 431 aa)
- QueA, S-adenosylmethionine:tRNA-ribosyltransferase-isomerase (queuine synthetase) (COG0809; EC 2.4.99.17): TTH_RS05385 (WP_011173135.1, 345 aa)
- QueG, Epoxyqueuosine reductase QueG (queuosine biosynthesis) (COG1600; EC 1.17.99.6): TTH_RS02530 (WP_011227970.1, 377 aa)
- Gcd14, tRNA A58 N-methylase Trm61 (COG2519; EC 2.1.1.220): TTH_RS03165 (WP_011228067.1, 255 aa)
- SpoU, tRNA G18 (ribose-2'-O)-methylase SpoU (COG0566; EC 2.1.1.34): TTH_RS00670 (WP_011174221.1, 194 aa), TTH_RS01450 (WP_011227823.1, 260 aa), TTH_RS01560 (WP_011174056.1, 238 aa)
- TadA, tRNA(Arg) A34 adenosine deaminase TadA (COG0590; EC 3.5.4.33): TTH_RS07805 (WP_011228750.1, 507 aa)
- RluF, tRNA(Tyr)-35 pseudouridylate synthase RluF (COG1187): TTH_RS00780 (WP_011174202.1, 243 aa), TTH_RS01140 (WP_011227785.1, 235 aa)
- Tgt, Queuine/archaeosine tRNA-ribosyltransferase (COG0343; EC 2.4.2.29): TTH_RS01610 (WP_011227845.1, 385 aa)
- TilS, tRNA(Ile)-lysidine synthase TilS/MesJ or tRNA-C32 2-thiocytidine synthase TtcA (COG0037; EC 6.3.4.19;EC 2.8.1.-): TTH_RS02475 (WP_011227962.1, 320 aa), TTH_RS07805 (WP_011228750.1, 507 aa)
- Trm4, tRNA-C34 or C48 C5-methylase Trm4/Trm9 (COG0144; EC:2.1.1.229;EC 2.1.1.-): TTH_RS04395 (WP_011228244.1, 398 aa), TTH_RS07025 (WP_011228642.1, 456 aa)
- TrmA, tRNA/tmRNA/rRNA uracil-C5-methylase, TrmA/RlmC/RlmD family (COG2265; EC 2.1.1.35;EC 2.1.1.189;EC 2.1.1.190): TTH_RS06845 (WP_011228618.1, 406 aa)
- TrmFO, Folate-dependent tRNA-U54 methylase TrmFO/GidA (COG1206; EC 2.1.1.74): TTH_RS07300 (WP_011228685.1, 443 aa)
- TrmJ, tRNA-C32,U32 (ribose-2'-O)-methylase TrmJ or a related methyltransferase (COG0565; EC 2.1.1.200): TTH_RS05995 (WP_011173250.1, 244 aa)
- TapT, tRNA-U47 aminocarboxypropyltransferase TapT (COG1187; EC:2.5.1.25): TTH_RS00780 (WP_011174202.1, 243 aa), TTH_RS01140 (WP_011227785.1, 235 aa)
- TrmL, tRNA(Leu) C34 or U34 (ribose-2'-O)-methylase TrmL, contains SPOUT domain (COG0219; EC 2.1.1.207): TTH_RS00285 (WP_011174302.1, 149 aa)
- TrmN6, tRNA1(Val) A37 N6-methylase TrmN6 (COG4123; EC 2.1.1.223): TTH_RS08015 (WP_011228786.1, 428 aa)
- Trm14, tRNA-G6 N2-methylase Trm14 (COG0116; EC 2.1.1.256): TTH_RS07700 (WP_164926059.1, 335 aa)
- TruA, tRNA-U38,U39,U40 pseudouridine synthase TruA (COG0101; EC 5.4.99.12): TTH_RS08255 (WP_011173668.1, 253 aa)
- TruB, tRNA-U55 pseudouridine synthase TruB (COG0130; EC 5.4.99.25): TTH_RS01130 (WP_011174127.1, 312 aa)
- TruD, tRNA(Glu) U13 pseudouridine synthase TruD (COG0585; EC 5.4.99.27): TTH_RS07750 (WP_011228739.1, 356 aa)
Not found in this genome: MiaE (COG4445), TcdA (COG1179), Bud32 (COG3642), Pcc1 (COG2892), Trm11 (COG1041), QueC (COG0603), QueD (COG0720), QueE (COG0602), QueFC (COG0780), CCA1 (COG1746), Cgi121 (COG1617), Pus10 (COG1258), SEN2 (COG1676), SelU (COG2603), Tan1 (COG1818), Thg1 (COG4021), TiaS (COG1571), TmcA (COG1444), TmcAL (COG1323), Trl1 (COG5324), Trm5 (COG2520), Trm7 (COG0293), Dcm (COG0270), CmoB (COG0500), CmoM (COG2227), TrmK (COG2384), TrmO (COG1720), TrmR (COG4122), TrmY (COG1901), Trm1 (COG1867), Trm10 (COG2419), Tyw1 (COG0731), Tyw3 (COG1590),  (COG2117)

Pathway or system: tRNA modification.
